# Cysteine and methionine metabolism - Agrobacterium leguminum
KEGG pathway aleg00270
Organism: Agrobacterium leguminum (Prokaryotes > Bacteria > Alphaproteobacteria > Agrobacterium)
Projected from a reference pathway through KEGG orthologs, so not all of it need apply to this organism.
Class: Metabolism > Amino acid metabolism

## Cysteine biosynthesis, serine => cysteine (module M00021, complete in this genome)
Step 1: L-Serine <=> O-Acetyl-L-serine. L-Serine + Acetyl-CoA <=> O-Acetyl-L-serine + CoA (R00586, EC 2.3.1.30). Catalysed by serine O-acetyltransferase: cysE (CFBP4996_06200).
Step 2: O-Acetyl-L-serine + Hydrogen sulfide => L-Cysteine. O-Acetyl-L-serine + Hydrogen sulfide <=> L-Cysteine + Acetate (R00897, EC 2.5.1.47). Catalysed by cysteine synthase: CFBP4996_04425, cysK (CFBP4996_14480).

## Methionine biosynthesis, aspartate => homoserine => methionine (module M00017, partly present)
Step 1: L-Aspartate => 4-Phospho-L-aspartate. ATP + L-Aspartate <=> ADP + 4-Phospho-L-aspartate (R00480, EC 2.7.2.4). Catalysed by aspartate kinase: CFBP4996_21935.
Step 2: 4-Phospho-L-aspartate => L-Aspartate 4-semialdehyde. L-Aspartate 4-semialdehyde + Orthophosphate + NADP+ <=> 4-Phospho-L-aspartate + NADPH + H+ (R02291, EC 1.2.1.11). Catalysed by aspartate-semialdehyde dehydrogenase: CFBP4996_10830.
Step 3: L-Aspartate 4-semialdehyde <=> L-Homoserine. L-Homoserine + NAD+ <=> L-Aspartate 4-semialdehyde + NADH + H+ (R01773, EC 1.1.1.3). Catalysed by homoserine dehydrogenase: CFBP4996_06270. Alternatively: L-Homoserine + NADP+ <=> L-Aspartate 4-semialdehyde + NADPH + H+ (R01775, EC 1.1.1.3). Catalysed by homoserine dehydrogenase: CFBP4996_06270.
Step 4: L-Homoserine <=> O-Succinyl-L-homoserine. Succinyl-CoA + L-Homoserine <=> CoA + O-Succinyl-L-homoserine (R01777, EC 2.3.1.46). Catalysed by homoserine O-succinyltransferase/O-acetyltransferase: metA (CFBP4996_12415).
Step 5: O-Succinyl-L-homoserine => L-Cystathionine. Reaction R03260. No gene is listed for this step.
Step 6: From the product of step 3: L-Homoserine => O-Phospho-L-homoserine. Reaction R01771. No gene is listed for this step.
Step 7: O-Phospho-L-homoserine => L-Cystathionine. Reaction R13363. No gene is listed for this step.
Step 8: L-Cystathionine => L-Homocysteine. L-Cystathionine + H2O <=> L-Homocysteine + Ammonia + Pyruvate (R01286, EC 4.4.1.13). Catalysed by cysteine-S-conjugate beta-lyase: CFBP4996_06220.
Step 9: L-Homocysteine => L-Methionine. 5-Methyltetrahydrofolate + L-Homocysteine <=> Tetrahydrofolate + L-Methionine (R00946, EC 2.1.1.13). Catalysed by 5-methyltetrahydrofolate--homocysteine methyltransferase: metH (CFBP4996_09090). Alternatively: 5-Methyltetrahydropteroyltri-L-glutamate + L-Homocysteine <=> Tetrahydropteroyltri-L-glutamate + L-Methionine (R04405, EC 2.1.1.14). Catalysed by 5-methyltetrahydropteroyltriglutamate--homocysteine methyltransferase: metE (CFBP4996_17440).

## Methionine degradation (module M00035, partly present)
Step 1: L-Methionine => S-Adenosyl-L-methionine. Orthophosphate + Diphosphate + S-Adenosyl-L-methionine <=> ATP + L-Methionine + H2O (R00177, EC 2.5.1.6). Catalysed by S-adenosylmethionine synthetase: metK (CFBP4996_00190).
Step 2: S-Adenosyl-L-methionine => S-Adenosyl-L-homocysteine. S-Adenosyl-L-methionine + DNA cytosine <=> S-Adenosyl-L-homocysteine + 5-Methylcytosine in DNA (R04858, EC 2.1.1.37). Catalysed by DNA (cytosine-5)-methyltransferase 1: CFBP4996_18210.
Step 3: S-Adenosyl-L-homocysteine => L-Homocysteine. S-Adenosyl-L-homocysteine + H2O <=> Adenosine + L-Homocysteine (R00192, EC 3.13.2.1). Catalysed by adenosylhomocysteinase: ahcY (CFBP4996_13130).
Step 4: L-Serine + L-Homocysteine => L-Cystathionine. Reaction R01290. No gene is listed for this step.

## Further reactions
- 5'-Methylthioadenosine => 5-Methylthio-D-ribose. 5'-Methylthioadenosine + H2O <=> Adenine + 5-Methylthio-D-ribose (R01401, EC 3.2.2.9). Catalysed by adenosylhomocysteine nucleosidase: CFBP4996_14335.
- 5'-Methylthioadenosine => S-Methyl-5-thio-D-ribose 1-phosphate. 5'-Methylthioadenosine + Orthophosphate <=> Adenine + S-Methyl-5-thio-D-ribose 1-phosphate (R01402, EC 2.4.2.28). Catalysed by purine-nucleoside/S-methyl-5'-thioadenosine phosphorylase / adenosine deaminase: pgeF (CFBP4996_09415).
- S-Adenosyl-L-homocysteine => S-Ribosyl-L-homocysteine. S-Adenosyl-L-homocysteine + H2O <=> S-Ribosyl-L-homocysteine + Adenine (R00194, EC 3.2.2.9). Catalysed by adenosylhomocysteine nucleosidase: CFBP4996_14335.
- L-Methionine => Methanethiol. L-Methionine + H2O <=> Methanethiol + Ammonia + 2-Oxobutanoate (R00654, EC 4.4.1.11). Catalysed by methionine-gamma-lyase: CFBP4996_22330.
- Methanethiol => L-Methionine. O-Acetyl-L-homoserine + Methanethiol <=> L-Methionine + Acetate (R00651, EC 2.5.1.49). Catalysed by O-acetylhomoserine (thiol)-lyase: CFBP4996_04615.
- S-Adenosyl-L-methionine => N-Acyl-L-homoserine lactone + 5'-Methylthioadenosine. Acyl-[acyl-carrier protein] + S-Adenosyl-L-methionine <=> Acyl-carrier protein + 5'-Methylthioadenosine + N-Acyl-L-homoserine lactone (R08940, EC 2.3.1.184). Catalysed by acyl homoserine lactone synthase: CFBP4996_27305; acyl homoserine lactone synthase: CFBP4996_26150.
- L-Homoserine => O-Acetyl-L-homoserine. Acetyl-CoA + L-Homoserine <=> CoA + O-Acetyl-L-homoserine (R01776, EC 2.3.1.31). Catalysed by homoserine O-succinyltransferase/O-acetyltransferase: metA.
- O-Acetyl-L-homoserine => L-Homocysteine. O-Acetyl-L-homoserine + Hydrogen sulfide <=> L-Homocysteine + Acetate (R01287, EC 2.5.1.49). Catalysed by O-acetylhomoserine (thiol)-lyase: CFBP4996_04615.
- O-Acetyl-L-homoserine => L-Homocysteine. O-Acetyl-L-homoserine + Thiosulfate + Thioredoxin + H+ <=> L-Homocysteine + Sulfite + Thioredoxin disulfide + Acetate (R02026). Catalysed by O-acetylhomoserine (thiol)-lyase: CFBP4996_04615.
- 2-Oxobutanoate <=> (S)-2-Aminobutanoate. (S)-2-Aminobutanoate + 2-Oxoglutarate <=> 2-Oxobutanoate + L-Glutamate (R10991, EC 2.6.1.42). Catalysed by branched-chain amino acid aminotransferase: CFBP4996_27650, CFBP4996_02700.
- (S)-2-Aminobutanoate => gamma-L-Glutamyl-L-2-aminobutyrate. ATP + L-Glutamate + (S)-2-Aminobutanoate <=> ADP + Orthophosphate + gamma-L-Glutamyl-L-2-aminobutyrate (R10993, EC 6.3.2.2). Catalysed by glutamate---cysteine ligase: CFBP4996_01580.
- gamma-L-Glutamyl-L-2-aminobutyrate => Ophthalmate. ATP + gamma-L-Glutamyl-L-2-aminobutyrate + Glycine <=> ADP + Orthophosphate + Ophthalmate (R10994, EC 6.3.2.3). Catalysed by glutathione synthase: gshB (CFBP4996_14470).
- O-Succinyl-L-homoserine => L-Homocysteine. O-Succinyl-L-homoserine + Hydrogen sulfide <=> L-Homocysteine + Succinate (R01288, EC 2.5.1.-). Catalysed by O-succinylhomoserine sulfhydrylase: CFBP4996_00530.
- L-Cysteine <=> Pyruvate. L-Cysteine + H2O <=> Hydrogen sulfide + Pyruvate + Ammonia (R00782, EC 4.4.1.13). Catalysed by cysteine-S-conjugate beta-lyase: CFBP4996_06220.
- 3-Sulfino-L-alanine => 3-Sulfinylpyruvate. 3-Sulfino-L-alanine + 2-Oxoglutarate <=> 3-Sulfinylpyruvate + L-Glutamate (R02619, EC 2.6.1.1). Catalysed by aspartate aminotransferase: CFBP4996_28105, CFBP4996_05735, CFBP4996_09335, CFBP4996_11190, CFBP4996_19425, CFBP4996_22255.
- Mercaptopyruvate => Pyruvate. Mercaptopyruvate + Thioredoxin <=> Hydrogen sulfide + Pyruvate + Thioredoxin disulfide (R03105, EC 2.8.1.2). Catalysed by thiosulfate/3-mercaptopyruvate sulfurtransferase: sseA (CFBP4996_04415), CFBP4996_16775.
- L-Cysteine <=> Mercaptopyruvate. L-Cysteine + 2-Oxoglutarate <=> Mercaptopyruvate + Glutamate (R00896, EC 2.6.1.1). Catalysed by aspartate aminotransferase: CFBP4996_28105, CFBP4996_05735, CFBP4996_09335, CFBP4996_11190, CFBP4996_19425, CFBP4996_22255.
- L-Cysteate <=> 3-Sulfopyruvate. L-Cysteate + 2-Oxoglutarate <=> 3-Sulfopyruvate + L-Glutamate (R02433, EC 2.6.1.1). Catalysed by aspartate aminotransferase: CFBP4996_28105, CFBP4996_05735, CFBP4996_09335, CFBP4996_11190, CFBP4996_19425, CFBP4996_22255.
- L-Cystine => Thiocysteine. L-Cystine + H2O <=> Pyruvate + Ammonia + Thiocysteine (R02408, EC 4.4.1.13). Catalysed by cysteine-S-conjugate beta-lyase: CFBP4996_06220.
- L-Serine => Dehydroalanine. L-Serine <=> Dehydroalanine + H2O (R00590, EC 4.3.1.17). Catalysed by L-serine dehydratase: CFBP4996_07125, CFBP4996_22770.
- O-Phospho-L-serine <=> 3-Phosphonooxypyruvate. O-Phospho-L-serine + 2-Oxoglutarate <=> 3-Phosphonooxypyruvate + L-Glutamate (R04173, EC 2.6.1.52). Catalysed by phosphoserine aminotransferase: CFBP4996_18365.
- 3-Phosphonooxypyruvate <=> 3-Phospho-D-glycerate. 3-Phospho-D-glycerate + NAD+ <=> 3-Phosphonooxypyruvate + NADH + H+ (R01513, EC 1.1.1.95). Catalysed by D-3-phosphoglycerate dehydrogenase / 2-oxoglutarate reductase: CFBP4996_01300, CFBP4996_17910, serA (CFBP4996_18360), CFBP4996_22480.
- O-Phospho-L-serine => L-Cysteine. O-Phospho-L-serine + Hydrogen sulfide <=> L-Cysteine + Orthophosphate (R07274, EC 2.5.1.47). Catalysed by cysteine synthase: CFBP4996_04425, cysK.
- (2R)-3-Sulfolactate <=> 3-Sulfopyruvate. (2R)-3-Sulfolactate + NAD+ <=> 3-Sulfopyruvate + NADH + H+ (R07136, EC 1.1.1.37). Catalysed by malate dehydrogenase: mdh (CFBP4996_12005).
- (2R)-3-Sulfolactate <=> 3-Sulfopyruvate. (2R)-3-Sulfolactate + NADP+ <=> 3-Sulfopyruvate + NADPH + H+ (R07137, EC 1.1.1.338). Catalysed by (2R)-3-sulfolactate dehydrogenase (NADP+): CFBP4996_13765.

## Modules complete in this genome
- Cysteine biosynthesis, serine => cysteine (M00021)
